Acarbose and validamycin biosynthesis - Corynebacterium endometrii
KEGG pathway cee00525
Organism: Corynebacterium endometrii (Prokaryotes > Bacteria > Actinomycetota > Corynebacterium)
The steps and any description are KEGG's general ones. This genome's genes are matched to them by orthology.
Class: Metabolism > Biosynthesis of other secondary metabolites

[Reactions]
- D-Glucose 1-phosphate => dTDP-glucose. dTTP + D-Glucose 1-phosphate <=> Diphosphate + dTDP-glucose (R02328, EC 2.7.7.24). Catalysed by glucose-1-phosphate thymidylyltransferase: rmlA (CENDO_01360).
- dTDP-glucose => dTDP-4-oxo-6-deoxy-D-glucose. dTDP-glucose <=> dTDP-4-oxo-6-deoxy-D-glucose + H2O (R06513, EC 4.2.1.46). Catalysed by dTDP-glucose 4,6-dehydratase: rmlB (CENDO_01370).
